L-homocysteine biosynthesis in Hydrogenivirga caldilitoris

Class: Amino-acid biosynthesis. Proteins placed by automatic annotation (unreviewed entries).

Sub-pathway: L-homocysteine from S-adenosyl-L-homocysteine
Step 1 of 1: adenosylhomocysteinase (EC 3.13.2.1). Genes: ahcY (BCF55_0633, A0A497XQ39)
  S-adenosyl-L-homocysteine + H2O = L-homocysteine + adenosine [RHEA:21708]
